EMBL GEMs Hippea alviniae EP5 r: 4 hydroxyphenylacetate catabolism
Organism: Hippea alviniae EP5 r
4 reactions and 1 gene.
The model file names no subsystems; reactions are grouped by the subsystem or pathway that their identifiers have in BiGG, VMH, KEGG or MetaCyc, so a group may be only a fragment of its pathway.

1. 4 hydroxyphenylacetate 3 monooxygenase nadh, EC 1.14.14.9
   H+ + NADH + O2 + 4-Hydroxyphenylacetate -> H2O + NAD+ + 3-4-Dihydroxyphenylacetate  (cytosol)

2. 3 4 dihydroxyphenylacetate 2 3 dioxygenase, EC 1.13.11.15
   O2 + 3-4-Dihydroxyphenylacetate -> H+ + 2-Hydroxy-5-carboxymethylmuconate-Semialdehyde  (cytosol)

3. 4 carboxy 2 hydroxymuconate 6 semialdehyde dehydrogenase, EC 1.2.1.60
   H2O + NAD+ + 2-Hydroxy-5-carboxymethylmuconate-Semialdehyde -> 2 H+ + NADH + 5-Carboxymethyl-2-hydroxymuconate  (cytosol)

4. 5 carboxy 2 oxohept 3 enedioate decarboxylation
   H+ + 5-Carboxy-2-oxohept-3-enedioate -> CO2 + 2-Hydroxyhepta-2-4-dienedioate  (cytosol)
   Genes: WP_022669572.1